Isopentenyl diphosphate biosynthesis via DXP pathway in Spiroplasma diminutum CUAS-1

Class: Isoprenoid biosynthesis. Proteins placed by automatic annotation (unreviewed entries).

Sub-pathway: isopentenyl diphosphate from 1-deoxy-D-xylulose 5-phosphate
Step 1 of 6: 1-deoxy-D-xylulose-5-phosphate reductoisomerase (EC 1.1.1.267). Genes: dxr (SDIMI_v3c05990, S5MEV6)
  2-C-methyl-D-erythritol 4-phosphate + NADP(+) = 1-deoxy-D-xylulose 5-phosphate + NADPH + H(+) [RHEA:13717]
Step 4 of 6: 2-C-methyl-D-erythritol 2,4-cyclodiphosphate synthase (EC 4.6.1.12). Genes: ispF (SDIMI_v3c08250, S5LXJ5)
  4-CDP-2-C-methyl-D-erythritol 2-phosphate = 2-C-methyl-D-erythritol 2,4-cyclic diphosphate + CMP [RHEA:23864]
Step 5 of 6: (E)-4-hydroxy-3-methylbut-2-enyl-diphosphate synthase (flavodoxin) (EC 1.17.7.3). Genes: ispG (SDIMI_v3c02320, S5LZC6)
  (2E)-4-hydroxy-3-methylbut-2-enyl diphosphate + oxidized [flavodoxin] + H2O + 2 H(+) = 2-C-methyl-D-erythritol 2,4-cyclic diphosphate + reduced [flavodoxin] [RHEA:43604]
Step 6 of 6: 4-hydroxy-3-methylbut-2-enyl diphosphate reductase (EC 1.17.7.4). Genes: ispH (SDIMI_v3c05790, S5MEU0)
  isopentenyl diphosphate + 2 oxidized [2Fe-2S]-[ferredoxin] + H2O = (2E)-4-hydroxy-3-methylbut-2-enyl diphosphate + 2 reduced [2Fe-2S]-[ferredoxin] + 2 H(+) [RHEA:24488]
  dimethylallyl diphosphate + 2 oxidized [2Fe-2S]-[ferredoxin] + H2O = (2E)-4-hydroxy-3-methylbut-2-enyl diphosphate + 2 reduced [2Fe-2S]-[ferredoxin] + 2 H(+) [RHEA:24825]
